MapMan bin: Vesicle trafficking > Golgi-ER retrograde trafficking > Coat protein I (COPI) coatomer machinery > coat protein complex > subunit alpha
Species: Zoysia japonica ssp. nagirizaki
Database: MapMan bin assignment (PLAZA 5.0)
Identifier: 22.2.1.1.1
Parent bin: Vesicle trafficking > Golgi-ER retrograde trafficking > Coat protein I (COPI) coatomer machinery > coat protein complex

Genes assigned to this bin (3):
- Zjn_sc00001.1.g09800.1.sm.mkhc
- Zjn_sc00013.1.g01950.1.sm.mkhc
- Zjn_sc00014.1.g01880.1.sm.mkhc
